Lipoprotein biosynthesis (signal peptide cleavage) in Mycolicibacterium aurum

Class: Protein modification. Proteins placed by automatic annotation (unreviewed entries).

Other members. Genes: lspA (NCTC10437_02623, A0A448IQN3)
